DTTP biosynthesis in Nonomuraea solani

Class: Pyrimidine metabolism. Proteins placed by automatic annotation (unreviewed entries).

Member: thymidylate synthase (FAD) (EC 2.1.1.148). Genes: thyX (SAMN05444920_13635, A0A1H6F1E2)
  dUMP + (6R)-5,10-methylene-5,6,7,8-tetrahydrofolate + NADPH + H(+) = dTMP + (6S)-5,6,7,8-tetrahydrofolate + NADP(+) [RHEA:29043]
